Organism: Anoxybacillus flavithermus. Proteins placed by automatic annotation (unreviewed entries).

Sub-pathway: L-cysteine from L-serine
Step 1 of 2: serine O-acetyltransferase (EC 2.3.1.30). Genes: TAF16_0512 (A0A178TJF0)
  L-serine + acetyl-CoA = O-acetyl-L-serine + CoA [RHEA:24560]
Step 2 of 2: cysteine synthase (EC 2.5.1.47). Genes: TAF16_2635 (A0A178T509), TAF16_0459 (A0A178TJM3)
  O-acetyl-L-serine + hydrogen sulfide = L-cysteine + acetate [RHEA:14829]

Pathway: L-cysteine biosynthesis (amino-acid biosynthesis) in Anoxybacillus flavithermus.
